Organism: Cucumis sativus L.
Source: MapMan bin assignment (PLAZA 5.0)

Genes assigned to this bin (1):
- CsaV3_7G003090

MapMan bin: Protein homeostasis > ubiquitin-proteasome system > 26S proteasome > 19S regulatory particle > non-ATPase components > regulatory component RPN1
Identifier: 19.2.5.2.2.1
Parent bin: Protein homeostasis > ubiquitin-proteasome system > 26S proteasome > 19S regulatory particle > non-ATPase components
